Pentose phosphate pathway - Plasmodium chabaudi
KEGG pathway pcb00030
Organism: Plasmodium chabaudi (Eukaryotes > Protists > Alveolates > Apicomplexans)
Projected from a reference pathway through KEGG orthologs, so not all of it need apply to this organism.
Only part of this genome's gene assignments is listed here.
Class: Metabolism > Carbohydrate metabolism

The pentose phosphate pathway is a process of glucose turnover that produces NADPH as reducing equivalents and pentoses as essential parts of nucleotides. There are two different phases in the pathway. One is irreversible oxidative phase in which glucose-6P is converted to ribulose-5P by oxidative decarboxylation, and NADPH is generated. The other is reversible non-oxidative phase in which phosphorylated sugars are interconverted to generate xylulose-5P, ribulose-5P, and ribose-5P. Phosphoribosyl pyrophosphate (PRPP) formed from ribose-5P is an activated compound used in the biosynthesis of histidine and purine/pyrimidine nucleotides. This pathway map also shows the Entner-Doudoroff pathway where 6-P-gluconate is dehydrated and then cleaved into pyruvate and glyceraldehyde-3P.

Pentose phosphate pathway (Pentose phosphate cycle) (module M00004, partly present):
Step 1: beta-D-Glucose 6-phosphate => D-Glucono-1,5-lactone 6-phosphate. beta-D-Glucose 6-phosphate + NADP+ <=> D-Glucono-1,5-lactone 6-phosphate + NADPH + H+ (R02736, EC 1.1.1.363, 1.1.1.49). Catalysed by glucose-6-phosphate 1-dehydrogenase: PCHAS_1320800. Alternatively: beta-D-Glucose 6-phosphate + NAD+ <=> D-Glucono-1,5-lactone 6-phosphate + NADH + H+ (R10907, EC 1.1.1.363). Catalysed by glucose-6-phosphate 1-dehydrogenase: PCHAS_1320800.
Step 2: D-Glucono-1,5-lactone 6-phosphate => 6-Phospho-D-gluconate. Reaction R02035.
Step 3: 6-Phospho-D-gluconate => D-Ribulose 5-phosphate. 6-Phospho-D-gluconate + NADP+ <=> D-Ribulose 5-phosphate + CO2 + NADPH + H+ (R01528, EC 1.1.1.44). Catalysed by 6-phosphogluconate dehydrogenase: PCHAS_1321700. Alternatively: 6-Phospho-D-gluconate + NAD+ <=> D-Ribulose 5-phosphate + CO2 + NADH + H+ (R10221, EC 1.1.1.343). Catalysed by 6-phosphogluconate dehydrogenase: PCHAS_1321700.
Step 4: D-Ribulose 5-phosphate <=> D-Xylulose 5-phosphate (R01529, EC 5.1.3.1). Catalysed by ribulose-phosphate 3-epimerase: PCHAS_1437100.
Step 5: From the product of step 3: D-Ribulose 5-phosphate <=> D-Ribose 5-phosphate. D-Ribose 5-phosphate <=> D-Ribulose 5-phosphate (R01056, EC 5.3.1.6). Catalysed by ribose 5-phosphate isomerase A: PCHAS_1113800.
Step 6: D-Ribose 5-phosphate + D-Xylulose 5-phosphate <=> Sedoheptulose 7-phosphate + D-Glyceraldehyde 3-phosphate. Sedoheptulose 7-phosphate + D-Glyceraldehyde 3-phosphate <=> D-Ribose 5-phosphate + D-Xylulose 5-phosphate (R01641, EC 2.2.1.1). Catalysed by transketolase: PCHAS_0109700.
Step 7: Sedoheptulose 7-phosphate + D-Glyceraldehyde 3-phosphate <=> D-Erythrose 4-phosphate + D-Fructose 6-phosphate. Reaction R08575.
Step 8: D-Erythrose 4-phosphate + D-Xylulose 5-phosphate <=> D-Fructose 6-phosphate + D-Glyceraldehyde 3-phosphate. D-Fructose 6-phosphate + D-Glyceraldehyde 3-phosphate <=> D-Erythrose 4-phosphate + D-Xylulose 5-phosphate (R01067, EC 2.2.1.1). Catalysed by transketolase: PCHAS_0109700.
Step 9: D-Fructose 6-phosphate <=> alpha-D-Glucose 6-phosphate. alpha-D-Glucose 6-phosphate <=> D-Fructose 6-phosphate (R13199, EC 5.3.1.9). Catalysed by glucose-6-phosphate isomerase: PCHAS_1009700.
Step 10: alpha-D-Glucose 6-phosphate <=> beta-D-Glucose 6-phosphate (R02739, EC 5.3.1.9). Catalysed by glucose-6-phosphate isomerase: PCHAS_1009700.

Further reactions:
D-Fructose 6-phosphate => D-Fructose 1,6-bisphosphate. ATP + D-Fructose 6-phosphate <=> ADP + D-Fructose 1,6-bisphosphate (R00756, EC 2.7.1.11). Catalysed by 6-phosphofructokinase: PCHAS_0816700.
D-Fructose 1,6-bisphosphate <=> D-Glyceraldehyde 3-phosphate. D-Fructose 1,6-bisphosphate <=> Glycerone phosphate + D-Glyceraldehyde 3-phosphate (R01068, EC 4.1.2.13). Catalysed by fructose-bisphosphate aldolase, class I: PCHAS_1311800.
D-Ribose 5-phosphate <=> 5-Phospho-alpha-D-ribose 1-diphosphate. ATP + D-Ribose 5-phosphate <=> AMP + 5-Phospho-alpha-D-ribose 1-diphosphate (R01049, EC 2.7.6.1). Catalysed by ribose-phosphate pyrophosphokinase: PCHAS_1344900, PCHAS_1347600.
alpha-D-Glucose 6-phosphate <=> beta-D-Fructose 6-phosphate (R02740, EC 5.3.1.9). Catalysed by glucose-6-phosphate isomerase: PCHAS_1009700.
alpha-D-Ribose 1-phosphate <=> D-Ribose 5-phosphate (R01057, EC 5.4.2.2). Catalysed by phosphoglucomutase: PCHAS_1211600.

Modules complete in this genome:
PRPP biosynthesis, ribose-5P => PRPP (M00005)
